MapMan bin: Cytoskeleton organisation > plastid movement > accessory motility factor (KAC)
Species: Triticum dicoccoides
Database: MapMan bin assignment (PLAZA 5.0)
Identifier: 20.5.2
Parent bin: Cytoskeleton organisation > plastid movement

Genes assigned to this bin (2):
- LOC119337293 (kinesin-like protein KIN-14L)
- LOC119329660 (kinesin-like protein KIN-14L)
